A KEGG organism pathway
Organism: Metarhizium robertsii (Eukaryotes > Fungi > Ascomycetes > Sordariomycetes)
Derived from the reference map by orthology, which does not show that the pathway is active here.

## Reaction sequence 1
1. L-Glutamate => 4-Aminobutanoate. L-Glutamate <=> 4-Aminobutanoate + CO2 (R00261, EC 4.1.1.15). Catalysed by glutamate decarboxylase: MAA_01722, MAA_03819, MAA_04623, MAA_09688, MAA_10046.
2. 4-Aminobutanoate <=> Succinate semialdehyde. 4-Aminobutanoate + 2-Oxoglutarate <=> Succinate semialdehyde + L-Glutamate (R01648, EC 2.6.1.19). Catalysed by 4-aminobutyrate aminotransferase / (S)-3-amino-2-methylpropionate transaminase: MAA_03509.
3. Succinate semialdehyde => Succinate. Succinate semialdehyde + NAD+ + H2O <=> Succinate + NADH + H+ (R00713, EC 1.2.1.16). Catalysed by succinate-semialdehyde dehydrogenase / glutarate-semialdehyde dehydrogenase: MAA_00724, MAA_10280. Alternatively: Succinate semialdehyde + NADP+ + H2O <=> Succinate + NADPH + H+ (R00714, EC 1.2.1.16, 1.2.1.79). Catalysed by succinate-semialdehyde dehydrogenase / glutarate-semialdehyde dehydrogenase: MAA_00724, MAA_10280.

## Reaction sequence 2 (genes listed for only part of it)
1. Acetyl-CoA <=> Acetoacetyl-CoA. 2 Acetyl-CoA <=> CoA + Acetoacetyl-CoA (R00238, EC 2.3.1.9). Catalysed by acetyl-CoA C-acetyltransferase: MAA_06480, MAA_08976.
2. Acetoacetyl-CoA + Acetyl-CoA => (S)-3-Hydroxy-3-methylglutaryl-CoA. (S)-3-Hydroxy-3-methylglutaryl-CoA + CoA <=> Acetyl-CoA + H2O + Acetoacetyl-CoA (R01978, EC 2.3.3.10). Catalysed by hydroxymethylglutaryl-CoA synthase: MAA_02019, MAA_06580.
3. (S)-3-Hydroxy-3-methylglutaryl-CoA => Acetoacetate + Acetyl-CoA. (S)-3-Hydroxy-3-methylglutaryl-CoA <=> Acetyl-CoA + Acetoacetate (R01360, EC 4.1.3.4). Catalysed by hydroxymethylglutaryl-CoA lyase: MAA_01661, MAA_01861.
4. Acetoacetate <=> (R)-3-Hydroxybutanoate. Reaction R01361. No gene is listed for this step.
5. From the product of step 3: Acetoacetate => Acetone. Reaction R01366. No gene is listed for this step.

## Further reactions
- Acetoacetate => Acetoacetyl-CoA. ATP + Acetoacetate + CoA <=> AMP + Diphosphate + Acetoacetyl-CoA (R01357, EC 6.2.1.16). Catalysed by acetoacetyl-CoA synthetase: MAA_01546, MAA_02469, MAA_08922.
- Propan-2-ol <=> Acetone. Propan-2-ol + NAD+ <=> Acetone + NADH + H+ (R10703, EC 1.1.1.-). Catalysed by alcohol dehydrogenase: MAA_04007.
- Pyruvate => (S)-2-Acetolactate. (S)-2-Acetolactate + CO2 <=> 2 Pyruvate (R00226, EC 2.2.1.6). Catalysed by acetolactate synthase I/II/III large subunit: MAA_00302, MAA_04873; acetolactate synthase I/III small subunit: MAA_07650.
- Crotonoyl-CoA <=> (S)-3-Hydroxybutanoyl-CoA. (S)-3-Hydroxybutanoyl-CoA <=> Crotonoyl-CoA + H2O (R03026, EC 4.2.1.17). Catalysed by enoyl-CoA hydratase: MAA_04823, MAA_05960.
- (S)-3-Hydroxybutanoyl-CoA <=> Acetoacetyl-CoA. (S)-3-Hydroxybutanoyl-CoA + NAD+ <=> Acetoacetyl-CoA + NADH + H+ (R01975, EC 1.1.1.35). Catalysed by 3-hydroxyacyl-CoA dehydrogenase: MAA_08842.
- (S)-3-Hydroxybutanoyl-CoA <=> Acetoacetyl-CoA. (S)-3-Hydroxybutanoyl-CoA + NADP+ <=> Acetoacetyl-CoA + NADPH + H+ (R01976, EC 1.1.1.157). Catalysed by 3-hydroxybutyryl-CoA dehydrogenase: MAA_07857.
- 2-Oxoglutarate => 2-Hydroxyglutarate. 2-Hydroxyglutarate + FAD <=> 2-Oxoglutarate + FADH2 (R03534, EC 1.1.99.2). Catalysed by 2-hydroxyglutarate dehydrogenase: MAA_06515.

## Other genes on the map
- MAA_03319: succinyl-CoA:3-ketoacid-coenzyme
- MAA_04525: succinyl-CoA:3-ketoacid-coenzyme

Name of this pathway: Butanoate metabolism - Metarhizium robertsii
KEGG pathway maj00650
Class: Metabolism > Carbohydrate metabolism

## Modules complete in this genome
- GABA (gamma-Aminobutyrate) shunt (M00027)
